5-methoxycarbonylmethyl-2-thiouridine-tRNA biosynthesis in Verruconis gallopava

Class: tRNA modification. Proteins placed by automatic annotation (unreviewed entries).

Member: molybdopterin-synthase adenylyltransferase (EC 2.7.7.80); molybdopterin synthase sulfurtransferase (EC 2.8.1.11). Genes: uba4 (PV09_00876, A0A0D2AR43)
  [molybdopterin-synthase sulfur-carrier protein]-C-terminal Gly-Gly + ATP + H(+) = [molybdopterin-synthase sulfur-carrier protein]-C-terminal Gly-Gly-AMP + diphosphate [RHEA:43616]
  [molybdopterin-synthase sulfur-carrier protein]-C-terminal Gly-Gly-AMP + S-sulfanyl-L-cysteinyl-[cysteine desulfurase] + AH2 = [molybdopterin-synthase sulfur-carrier protein]-C-terminal-Gly-aminoethanethioate + L-cysteinyl-[cysteine desulfurase] + A + AMP + 2 H(+) [RHEA:48612]
Member: tRNA carboxymethyluridine synthase (EC 2.3.1.311). Genes: PV09_00351 (A0A0D1Z921)
  uridine(34) in tRNA + acetyl-CoA + S-adenosyl-L-methionine + H2O = 5-(carboxymethyl)uridine(34) in tRNA + 5'-deoxyadenosine + L-methionine + CoA + 2 H(+) [RHEA:61020]
Other members. Genes: PV09_06793 (A0A0D1XI55), PV09_03927 (A0A0D1XRV0), URM1 (PV09_08162, A0A0D1YHF2), PV09_08163 (A0A0D2A0T2), PV09_05419 (A0A0D2A8V8), NCS2 (PV09_05045, A0A0D2AAE0), PV09_09192 (A0A0D2AJI5)
